Ligand: IFNG
Organism: Sus scrofa
Protein name: Interferon gamma

Receptors in cell-cell communication lists:
IFNGR1: listed by ConnectomeDB2025; inferred from the human pair; PMID 10811850, 10986460, 11250200, 12165521